Biotin metabolism - Clavispora lusitaniae CBS 6936
KEGG pathway clus00780
Organism: Clavispora lusitaniae CBS 6936 (Eukaryotes > Fungi > Ascomycetes > Pichiomycetes)
Genes are placed on KEGG's reference pathway by orthology. The organism may not use every step.
Class: Metabolism > Metabolism of cofactors and vitamins

[Reactions]
Malonyl-[acp] methyl ester => 3-Ketoglutaryl-[acp] methyl ester. Malonyl-[acp] methyl ester + Malonyl-[acyl-carrier protein] <=> 3-Ketoglutaryl-[acp] methyl ester + CO2 + Acyl-carrier protein (R10115, EC 2.3.1.179). Catalysed by 3-oxoacyl-[acyl-carrier-protein] synthase II: A9F13_02g03454.
3-Ketoglutaryl-[acp] methyl ester => 3-Hydroxyglutaryl-[acp] methyl ester. 3-Ketoglutaryl-[acp] methyl ester + NADPH + H+ <=> 3-Hydroxyglutaryl-[acp] methyl ester + NADP+ (R10116, EC 1.1.1.100). Catalysed by 3-oxoacyl-[acyl-carrier protein] reductase: A9F13_12g00638.
Glutaryl-[acp] methyl ester => 3-Ketopimeloyl-[acp] methyl ester. Glutaryl-[acp] methyl ester + Malonyl-[acyl-carrier protein] <=> 3-Ketopimeloyl-[acp] methyl ester + CO2 + Acyl-carrier protein (R10119, EC 2.3.1.179). Catalysed by 3-oxoacyl-[acyl-carrier-protein] synthase II: A9F13_02g03454.
3-Ketopimeloyl-[acp] methyl ester => 3-Hydroxypimeloyl-[acp] methyl ester. 3-Ketopimeloyl-[acp] methyl ester + NADPH + H+ <=> 3-Hydroxypimeloyl-[acp] methyl ester + NADP+ (R10120, EC 1.1.1.100). Catalysed by 3-oxoacyl-[acyl-carrier protein] reductase: A9F13_12g00638.
Dethiobiotin => Biotin. Dethiobiotin + Sulfur donor + 2 S-Adenosyl-L-methionine + 2 e- + 2 H+ <=> Biotin + 2 L-Methionine + 2 5'-Deoxyadenosine (R01078, EC 2.8.1.6). Catalysed by biotin synthase: A9F13_01g04818.
Biotin => Biotinyl-5'-AMP. ATP + Biotin <=> Diphosphate + Biotinyl-5'-AMP (R01074, EC 6.3.4.10, 6.3.4.11, 6.3.4.15, 6.3.4.9). Catalysed by biotin---protein ligase: A9F13_02g00264.
Biotinyl-5'-AMP => Holo-[carboxylase]. Biotinyl-5'-AMP + Apo-[carboxylase] <=> AMP + Holo-[carboxylase] (R05145, EC 6.3.4.10, 6.3.4.11, 6.3.4.15, 6.3.4.9). Catalysed by biotin---protein ligase: A9F13_02g00264.
